Folate Metabolism in Frateuria terrea CGMCC 1 7053
Subsystem of EMBL GEMs Frateuria terrea CGMCC 1 7053, a genome-scale metabolic model of Frateuria terrea CGMCC 1 7053. It holds 12 reactions and 12 genes.
The model file names no subsystems; reactions are grouped by the subsystem or pathway that their identifiers have in BiGG, VMH, KEGG or MetaCyc, so a group may be only a fragment of its pathway.

1. Folate reductase (FOLR2), EC 1.5.1.3
   NADPH + Folate => 7,8-Dihydrofolate + NADP+  (cytosol)
   Genes: WP_091337377.1

2. Glycolaldehyde dehydrogenase (GCALDD), EC 1.2.1.21
   Glycolaldehyde + H2O + NAD+ => Glycolate + 2 H+ + NADH  (cytosol)

3. Glycine Cleavage System (GLYCL), EC 2.1.2.10
   Glycine + NAD+ + 5,6,7,8-Tetrahydrofolate => CO2 + 5,10-Methylenetetrahydrofolate + NADH + Ammonium  (cytosol)
   Genes: (WP_091334709.1 and WP_091336991.1 and WP_091339443.1 and WP_091339446.1) or (WP_091336494.1 and WP_091336991.1 and WP_091339443.1 and WP_091339446.1)

4. Methylenetetrahydrofolate dehydrogenase (NADP) (MTHFD), EC 1.5.1.5
   5,10-Methylenetetrahydrofolate + NADP+ <=> 5,10-Methenyltetrahydrofolate + NADPH  (cytosol)
   Genes: WP_091335943.1

5. Methenyltetrahydrofolate cyclohydrolase (MTHFC), EC 3.5.4.9
   H2O + 5,10-Methenyltetrahydrofolate <=> 10-Formyltetrahydrofolate + H+  (cytosol)
   Genes: WP_091335943.1

6. Tetrahydrofolate aminomethyltransferase (THFAT), EC 2.1.2.10
   H2O + 5,10-Methenyltetrahydrofolate => 5-Formyltetrahydrofolate + H+  (cytosol)
   Genes: WP_091334097.1

7. Aminomethyltransferase (FOMETRi), EC 2.1.2.10
   5-Formyltetrahydrofolate + H+ => H2O + 5,10-Methenyltetrahydrofolate  (cytosol)
   Genes: WP_091335608.1

8. 5 formethyltetrahydrofolate cyclo ligase (FTHFCL), EC 6.3.3.2
   5-Formyltetrahydrofolate + ATP => ADP + 5,10-Methenyltetrahydrofolate + Phosphate  (cytosol)
   Genes: WP_091335608.1

9. Methylenetetrahydrofolate dehydrogenase  NAD (MTHFD2i), EC 1.5.1.15
   5,10-Methylenetetrahydrofolate + NAD+ => 5,10-Methenyltetrahydrofolate + NADH  (cytosol)
   Genes: WP_091334688.1

10. 5 10 methylenetetrahydrofolatereductase  NADPH (MTHFR3), EC 1.5.1.20
   2 H+ + 5,10-Methylenetetrahydrofolate + NADPH => 5-Methyltetrahydrofolate + NADP+  (cytosol)
   Genes: WP_091340115.1

11. 2-amino-4-hydroxy-6-hydroxymethyldihydropteridine diphosphokinase (HPPK)
   ATP + 2 Amino 4 hydroxy 6 hydroxymethyl 7 8 dihydropteridine => AMP + H+ + 2 Amino 4 hydroxy 6 hydroxymethyl 7 8 dihydropteridine diphosphate  (cytosol)

12. Dihydropteroate synthase (FOLD3), EC 2.5.1.15
   4-Aminobenzoate + 2 Amino 4 hydroxy 6 hydroxymethyl 7 8 dihydropteridine diphosphate => Dihydropteroate + Diphosphate  (cytosol)
   Genes: WP_091335823.1